MapMan bin: Lipid metabolism > lipid degradation > phospholipase activities > phospholipase A1 activities > phospholipase A1 (PA-PLA1)
Species: Actinidia chinensis
Database: MapMan bin assignment (PLAZA 5.0)
Identifier: 5.7.2.1.2
Parent bin: Lipid metabolism > lipid degradation > phospholipase activities > phospholipase A1 activities

Genes assigned to this bin (1):
- Actinidia29382
